Organism: Bos taurus

Inferred computationally, by protein orthology, from the curated human pathway; names of forms and residue numbers follow that pathway's proteins.

Steps, following the curated links (steps without a link are placed after those that make their inputs):

Step 1. MAP2K1 binds MAPK3
Equation: p-S218,S222-MAP2K1 + MAPK3 → p-2S-MAP2K1:MAPK3
Compartment: cytosol
Activated by: IL6:Tyrosine phosphorylated hexameric IL-6 receptor:Activated JAKs:p-Y546,Y584-PTPN11 [plasma membrane]
Where:
  p-S218,S222-MAP2K1: with O-phospho-L-serine at 218, O-phospho-L-serine at 222
  p-2S-MAP2K1:MAPK3 = complex of p-S218,S222-MAP2K1, MAPK3
  IL6:Tyrosine phosphorylated hexameric IL-6 receptor:Activated JAKs:p-Y546,Y584-PTPN11 = complex of Tyrosine phosphorylated IL6 receptor hexamer:Activated JAKs, p-Y542,Y580-PTPN11
  Tyrosine phosphorylated IL6 receptor hexamer:Activated JAKs = complex of 2 IL6:IL6RA:Tyrosine phosphorylated IL6RB:Activated JAKs
  IL6:IL6RA:Tyrosine phosphorylated IL6RB:Activated JAKs = any of IL6:IL6RA:Tyrosine phosphorylated IL6RB:Activated JAKs, IL6:sIL6R:Tyrosine phosphorylated IL6ST:Activated JAKs
  IL6:sIL6R:Tyrosine phosphorylated IL6ST:Activated JAKs = complex of IL6:IL6R-2, Tyrosine phosphorylated IL6ST:Activated JAKs
  IL6:IL6R-2 = complex of IL6, IL6R-2
  Tyrosine phosphorylated IL6ST:Activated JAKs = complex of Activated JAK1, JAK2, TYK2, phospho-IL6ST {O4'-phospho-L-tyrosine at 767, O4'-phospho-L-tyrosine at 814, O4'-phospho-L-tyrosine at 905, O4'-phospho-L-tyrosine at 915, O4'-phospho-L-tyrosine at 759}
  Activated JAK1, JAK2, TYK2 = any of p-Y1034-JAK1, p-Y1007-JAK2, p-Y1054-TYK2
  p-Y1034-JAK1: with O4'-phospho-L-tyrosine at 1034
  p-Y1007-JAK2: with O4'-phospho-L-tyrosine at 1007
  p-Y1054-TYK2: with O4'-phospho-L-tyrosine at 1054
  p-Y542,Y580-PTPN11: with O4'-phospho-L-tyrosine at 542, O4'-phospho-L-tyrosine at 580
PMID: 8388392
Followed by: step 2

Step 2. MAP2K1 phosphorylates MAPK3
Equation: p-2S-MAP2K1:MAPK3 + 2 ATP → 2 ADP + p-T,Y-MAPK3:p-2S-MAP2K1
Compartment: cytosol
Catalysed by: p-2S-MAP2K1:MAPK3, protein serine/threonine kinase activity (active unit: p-S218,S222-MAP2K1) (EC 2.7.11.-)
Inhibited by: p-2T-MAP2K1
Where:
  p-T,Y-MAPK3:p-2S-MAP2K1 = complex of p-S218,S222-MAP2K1, p-T202,Y204-MAPK3
  p-T202,Y204-MAPK3: with O-phospho-L-threonine at 202, O4'-phospho-L-tyrosine at 204
  p-2T-MAP2K1 = any of p-S218,S222,T286,T292-MAP2K1, p-T286,T292-MAP2K1
  p-S218,S222,T286,T292-MAP2K1: with O-phospho-L-serine at 218, O-phospho-L-serine at 222, O-phospho-L-threonine at 286, O-phospho-L-threonine at 292
  p-T286,T292-MAP2K1: with O-phospho-L-threonine at 286, O-phospho-L-threonine at 292
PMID: 8131746, 8388392, 23954936, 22177953
Followed by: step 3

Step 3. Dissociation of p-T,Y-MAPK3:MAP2K1
Equation: p-T,Y-MAPK3:p-2S-MAP2K1 → p-S218,S222-MAP2K1 + p-T202,Y204-MAPK3
Compartment: cytosol
PMID: 19219045
Leads on, in another pathway, to: p-T,Y MAPKs dimerize

Step 4. Inactivation of MAP2K1 by CDK1
Equation: 2 ATP + MEK1 → 2 ADP + p-2T-MAP2K1
Compartment: cytosol
Catalysed by: p-T161-CDK1, protein serine/threonine kinase activity (EC 2.7.11.-)
Where:
  MEK1 = any of MAP2K1, p-S218,S222-MAP2K1
  p-T161-CDK1: with O-phospho-L-threonine at 161
PMID: 12586835

Genes (10): CDK1, IL6, IL6R, IL6ST, JAK1, JAK2, MAP2K1, MAPK3, PTPN11, TYK2

Name of the pathway: MAPK3 (ERK1) activation
Reactome R-BTA-110056; GO: ERK1 and ERK2 cascade (GO:0070371)

Parent pathway: RAF-independent MAPK1/3 activation

PMID: 22177953, 15543157